Organism: Listeria innocua Clip11262, genome GCF_000195795.1 (Bacilli); 2 of 8 orthologous groups of one pathway present.

- UbiE, Ubiquinone/menaquinone biosynthesis C-methylase UbiE/MenG (COG2226): LIN_RS02775 (WP_010990472.1, 276 aa), LIN_RS03300 (WP_010990531.1, 199 aa), LIN_RS09020 (WP_010990947.1, 191 aa), LIN_RS09415 (WP_010990972.1, 221 aa), LIN_RS10520 (WP_003726790.1, 237 aa)
- BirA2, Biotin-protein ligase (COG0340; EC 6.3.4.15): LIN_RS10385 (WP_010991707.1, 325 aa)
Not found in this genome: CypX (COG2124), BioW (COG1424), BioF (COG0156), BioA (COG0161), BioD (COG0132), BioB (COG0502)

Pathway or system: Biotin biosynthesis.
